Organism: Citrus clementina
Source: MapMan bin assignment (PLAZA 5.0)

Genes assigned to this bin (4):
- LOC18038853 (probable auxin efflux carrier component 1b)
- LOC18038948 (auxin efflux carrier component 8)
- LOC18042020 (auxin efflux carrier component 6)
- LOC18056065 (probable auxin efflux carrier component 1c)

MapMan bin: Solute transport > carrier-mediated transport > BART superfamily > AEC family > auxin efflux transporter (PIN)
Identifier: 24.2.5.2.1
Parent bin: Solute transport > carrier-mediated transport > BART superfamily > AEC family
